One subsystem of AGORA2 Parabacteroides merdae ERR2230111, a genome-scale metabolic model of Parabacteroides merdae ERR2230111, version 2.01: 7 reactions and 1 gene.
Reactions are grouped by the subsystem they have in other AGORA2 strains.

- L-Glutamate 1-semialdehyde <-> 5-Amino-4-oxopentanoate in the cytoplasm. glutamate-1-semialdehyde aminotransferase (EC 5.4.3.8), no gene assigned.
- 2 5-Amino-4-oxopentanoate -> 2 H2O + H+ + Porphobilinogen in the cytoplasm. Porphobilinogen Synthase (EC 4.2.1.24), no gene assigned.
- H2O + 4 Porphobilinogen -> Hydroxymethylbilane + 4 Ammonium in the cytoplasm. Hydroxymethylbilane Synthase (EC 2.5.1.61, 4.3.1.8), no gene assigned.
- Hydroxymethylbilane -> H2O + Uroporphyrinogen III in the cytoplasm. Uroporphyrinogen-Iii Synthase (EC 4.2.1.75), no gene assigned.
- 4 H+ + Uroporphyrinogen III -> 4 CO2 + Coproporphyrinogen III in the cytoplasm. Uroporphyrinogen Decarboxylase (Uroporphyrinogen Iii) (EC 4.1.1.37), no gene assigned.
- 3 O2 + 2 Protoporphyrinogen IX -> 6 H2O + 2 Protoporphyrin in the cytoplasm. protoporphyrin hydrolase (EC 1.3.3.4), encoded by ERR2230111.contigs.RAST.CDS.805.
- Fe2+ + Protoporphyrin -> 2 H+ + Protoheme in the cytoplasm. Ferrochelatase, Cytosol, no gene assigned.

Subsystem: Heme synthesis